A KEGG organism pathway
Organism: Peromyscus maniculatus bairdii (prairie deer mouse) (Eukaryotes > Animals > Mammals > Rodents)
The steps and any description are KEGG's general ones. This genome's genes are matched to them by orthology.
Only part of this genome's gene assignments is listed here.

Interactions and regulation (reference wiring, genes placed by orthology):
  Key: -> activation, -| inhibition, => induced expression, =| repressed expression, --- binding, -+- dissociation, ..> indirect effect, -/- lost interaction, ... state change.
  Uba1/Uba7 --- Uba52 group (Uba52, Rps27a, Ubb, Ubc)
  Prkn -/- Ube2l6; the complex of Psma6 group (Psma6, Psma2, Psma4, Psma7, Psma8, Psma5, Psma1, Psma3, Psmb6, Psmb7, Psmb3, Psmb2, Psmb5, Psmb4) + Psmc2 group (Psmc2, Psmc1, Psmc6, Psmc3, Psmc5, Psmd2, Psmd1, Psmd3, Psmd12, Psmd11, Psmd6, Psmd7, Psmd13, Psmd4, Psmd14, Psmd8, Adrm1); Snca; Gpr37; Septin5; Sncaip
  Ube2l6 --- Uba52 group
  Uba52 group --- Uba52 group
  Snca -| the complex of Psma6 group + Psmc2 group
  Snca -| Hspa5
  Hspa5 -| Atf6; Ern1; Eif2ak3
  Atf6 => Ddit3
  Eif2ak3 -> Eif2s1
  Eif2s1 -> Atf4
  Atf4 => Ddit3
  Ern1 -> Xbp1
  Adenosine -> Adora2a
  Adora2a -> Gnal
  Gnal -> Adcy5
  Adcy5 -> 3',5'-Cyclic AMP
  3',5'-Cyclic AMP -> Prkaca/Prkacb
  Calcium cation -> Calm3 group (Calm3, Calm1, Calm2, Calml4, 102911961 [CALM], 102913850 [CALM])
  Calm3 group -> Camk2a group (Camk2a, Camk2d, Camk2b, Camk2g)
  Camk2a group -> Mapt (phosphorylation)
  Prkn -> Plcg1
  Plcg1 -> D-myo-Inositol 1,4,5-trisphosphate; Diacylglycerol
  D-myo-Inositol 1,4,5-trisphosphate -> Itpr1/Itpr2
  Itpr1/Itpr2 -> Calcium cation
  Prkn -/- Maob
  Snca -/- Th
  Dopamine -/- Drd2; Drd1
  Drd2 -/- Gnai3 group (Gnai3, Gnai1, Gnai2, 121821210 [GNAI])
  Gnai3 group -/- Adcy5
  Drd1 -/- Gnal
  Gnal -/- Adcy5
  Adcy5 -/- 3',5'-Cyclic AMP
  3',5'-Cyclic AMP -/- Prkaca/Prkacb
  Snca -| Slc18a1/Slc18a2
  Rotenone -| ND1 group (ND1, ND3, ND4, Ndufv1, Ndufv2, Ndufa1, Ndufa3, Coxfa4, Coxfa4l2, Ndufa5, Ndufa6, Ndufa8, Ndufa9, Ndufa10, Ndufab1, Ndufa12, Ndufa13, Ndufb2, Ndufb3, Ndufb4, Ndufb5, Ndufb7, Ndufb8, Ndufb9, Ndufb10, Ndufb11, Ndufs1, Ndufs2, Ndufs3, Ndufs4, Ndufs5, Ndufs6, Ndufs8, Ndufc1, Ndufc2)
  Manganese -| Sdha group (Sdha, Sdhb, Sdhc, Sdhd)
  1-Methyl-4-phenylpyridinium -| ND1 group
  Pink1 -| ND1 group
  Snca -| ND1 group
  Calcium cation -> Vdac1 group (Vdac1, Slc25a4, Slc25a31, Slc25a5, Ppif, Vdac2, Vdac3)
  Vdac1 group -> 102918327 [CYC]/143273461 [CYC]
  102918327 [CYC]/143273461 [CYC] -> Casp9
  Casp9 -> Casp3
  Pink1 -/- Htra2
  Htra2 -| 102918327 [CYC]/143273461 [CYC]
  Apaf1 -> Casp9
  Maneb -| Uqcrfs1 group (Uqcrfs1, CYTB, Cyc1, Uqcrc1, Uqcrc2, Uqcrh, Uqcr10)
  Pink1 -/- Prkn
  Prkn -/- Mfn1/Mfn2
  Park7 -/- Bcl2l1
  Bcl2l1 -/- Bax
  Bax -> 102918327 [CYC]/143273461 [CYC]
  Prkn -/- Bax
  Snca -| Kif5c group (Kif5c, Kif5b, Kif5a, Klc1, Klc4, Klc3, Klc2)
  Tubal3 group (Tubal3, Tuba1b, Tuba8, Tuba4a, 102907987 [TUBA], 102914778 [TUBA], 102916382 [TUBA], 102919867 [TUBA], 102927592 [TUBA]) --- Tubb1 group (Tubb1, Tubb6, Tubb4b, Tubb3, Tubb4a, Tubb2a, Tubb, 102919406 [TUBB])
  Reactive oxygen species -| Keap1; Txn/Txn2
  Txn/Txn2 -| the complex of Daxx + Map3k5
  the complex of Daxx + Map3k5 -> Mapk8/Mapk9/Mapk10
  Keap1 -| Nfe2l2
  Nfe2l2 => Txn/Txn2
  Daxx -/- Park7; Tp53
  Park7 -/- the complex of Daxx + Map3k5; Nfe2l2; Tp53
  Tp53 => Dusp1

Genes:
  Sdha (102908590): succinate dehydrogenase (ubiquinone) flavoprotein subunit [K00234; EC 1.3.5.1]
  Sdhb (102915646): succinate dehydrogenase (ubiquinone) iron-sulfur subunit [K00235; EC 1.3.5.1]
  Sdhc (102922199): succinate dehydrogenase (ubiquinone) cytochrome b560 subunit [K00236]
  Sdhd (102909133): succinate dehydrogenase (ubiquinone) membrane anchor subunit [K00237]
  Maob (102906186): monoamine oxidase [K00274; EC 1.4.3.4]
  Uqcrfs1 (102915514): ubiquinol-cytochrome c reductase iron-sulfur subunit [K00411; EC 7.1.1.8]
  CYTB (39105360): ubiquinol-cytochrome c reductase cytochrome b subunit [K00412]
  Cyc1 (102914154): ubiquinol-cytochrome c reductase cytochrome c1 subunit [K00413]
  Uqcrc1 (102912443): ubiquinol-cytochrome c reductase core subunit 1 [K00414]
  Uqcrc2 (102922575): ubiquinol-cytochrome c reductase core subunit 2 [K00415]
  Uqcrh (102928741): ubiquinol-cytochrome c reductase subunit 6 [K00416]
  Uqcr10 (102916460): ubiquinol-cytochrome c reductase subunit 9 [K00419]
  Th (102928804): tyrosine 3-monooxygenase [K00501; EC 1.14.16.2]
  Plcg1 (102913131): phosphatidylinositol phospholipase C, gamma-1 [K01116; EC 3.1.4.11]
  Apaf1 (102905376): apoptotic protease-activating factor [K02084]
  ATP6 (39105332): F-type H+-transporting ATPase subunit a [K02126]
  Atp5pb (102912051): F-type H+-transporting ATPase subunit b [K02127]
  Atp5mc1 (102904805): F-type H+-transporting ATPase subunit c [K02128]
  Atp5mc2 (102908567): F-type H+-transporting ATPase subunit c [K02128]
  Atp5mc3 (102911980): F-type H+-transporting ATPase subunit c [K02128]
  Atp5f1a (102921206): F-type H+-transporting ATPase subunit alpha [K02132]
  Atp5f1b (102916542): F-type H+-transporting ATPase subunit beta [K02133; EC 7.1.2.2]
  Atp5f1d (121825036): F-type H+-transporting ATPase subunit delta [K02134]
  Atp5f1e (102906790): F-type H+-transporting ATPase subunit epsilon [K02135]
  Atp5f1c (102913310): F-type H+-transporting ATPase subunit gamma [K02136]
  Atp5po (102907955): F-type H+-transporting ATPase subunit O [K02137]
  Atp5pd (102920096): F-type H+-transporting ATPase subunit d [K02138]
  Bax (102925506): apoptosis regulator BAX [K02159]
  Calm3 (102902744): (RefSeq) calmodulin-3 [K02183]
  Calm1 (102911036): (RefSeq) calmodulin-1 [K02183]
  102911961: calmodulin-like protein 3 [K02183]
  102913850: uncharacterized protein LOC102913850 [K02183]
  Calm2 (102921473): (RefSeq) calmodulin-2 isoform X3 [K02183]
  Calml4 (102928178): (RefSeq) calmodulin-like protein 4 isoform X2 [K02183]
  Casp3 (102911528): caspase 3 [K02187; EC 3.4.22.56]
  COX1 (39105350): cytochrome c oxidase subunit 1 [K02256; EC 7.1.1.9]
  COX3 (39105355): cytochrome c oxidase subunit 3 [K02262]
  Cox4i2 (102921868): cytochrome c oxidase subunit 4 [K02263]
  Cox4i1 (102923034): cytochrome c oxidase subunit 4 [K02263]
  Cox5a (102911230): cytochrome c oxidase subunit 5a [K02264]
  Cox5b (102922489): cytochrome c oxidase subunit 5b [K02265]
  Cox6a1 (102911672): cytochrome c oxidase subunit 6a [K02266]
  Cox6a2 (102923603): cytochrome c oxidase subunit 6a [K02266]
  Cox6b2 (102910812): cytochrome c oxidase subunit 6b [K02267]
  Cox6b1 (102922269): cytochrome c oxidase subunit 6b [K02267]
  Cox6c (102924537): cytochrome c oxidase subunit 6c [K02268]
  Cox7a2 (102903517): cytochrome c oxidase subunit 7a [K02270]
  Cox7a2l (102907266): cytochrome c oxidase subunit 7a [K02270]
  Cox7a1 (102913206): cytochrome c oxidase subunit 7a [K02270]
  Cox7b (102903361): cytochrome c oxidase subunit 7b [K02271]
  Cox7b2 (102914639): cytochrome c oxidase subunit 7b [K02271]
  Cox7c (102905535): cytochrome c oxidase subunit 7c [K02272]
  Cox8a (102913301): cytochrome c oxidase subunit 8 [K02273]
  102927404: cytochrome c oxidase subunit 8 [K02273]
  Daxx (102909575): death-associated protein 6 [K02308]
  Psma1 (102908329): 20S proteasome subunit alpha 6 [K02725; EC 3.4.25.1]
  Psma2 (102915995): 20S proteasome subunit alpha 2 [K02726; EC 3.4.25.1]
  Psma3 (102923440): 20S proteasome subunit alpha 7 [K02727; EC 3.4.25.1]
  Psma4 (102921582): 20S proteasome subunit alpha 3 [K02728; EC 3.4.25.1]
  Psma5 (102926514): 20S proteasome subunit alpha 5 [K02729; EC 3.4.25.1]
  Psma6 (102926226): 20S proteasome subunit alpha 1 [K02730; EC 3.4.25.1]
  Psma7 (102910541): 20S proteasome subunit alpha 4 [K02731; EC 3.4.25.1]
  Psma8 (102929039): 20S proteasome subunit alpha 4 [K02731; EC 3.4.25.1]
  Psmb2 (102926591): 20S proteasome subunit beta 4 [K02734; EC 3.4.25.1]
  Psmb3 (102918323): 20S proteasome subunit beta 3 [K02735; EC 3.4.25.1]
  Psmb4 (102909558): 20S proteasome subunit beta 7 [K02736; EC 3.4.25.1]
  Psmb5 (102923031): 20S proteasome subunit beta 5 [K02737; EC 3.4.25.1]
  Psmb6 (102912318): 20S proteasome subunit beta 1 [K02738; EC 3.4.25.1]
  Psmb7 (102924587): 20S proteasome subunit beta 2 [K02739; EC 3.4.25.1]
  Uba52 (102911736): ubiquitin-large subunit ribosomal protein L40e [K02927]
  Rps27a (102926163): ubiquitin-small subunit ribosomal protein S27Ae [K02977]
  Psmd2 (102913741): 26S proteasome regulatory subunit N1 [K03028]
  Psmd4 (102906992): 26S proteasome regulatory subunit N10 [K03029]
  Psmd14 (102906426): 26S proteasome regulatory subunit N11 [K03030]
  Psmd8 (102903925): 26S proteasome regulatory subunit N12 [K03031]
  Psmd1 (102920242): 26S proteasome regulatory subunit N2 [K03032]
  Psmd3 (102906872): 26S proteasome regulatory subunit N3 [K03033]
  Psmd12 (102917280): 26S proteasome regulatory subunit N5 [K03035]
  Psmd11 (102918553): 26S proteasome regulatory subunit N6 [K03036]
  Psmd6 (102912208): 26S proteasome regulatory subunit N7 [K03037]
  Psmd7 (102913675): 26S proteasome regulatory subunit N8 [K03038]
  Psmd13 (102927101): 26S proteasome regulatory subunit N9 [K03039]
  Psmc2 (102907570): 26S proteasome regulatory subunit T1 [K03061]
  Psmc1 (102911857): 26S proteasome regulatory subunit T2 [K03062]
  Psmc6 (102922325): 26S proteasome regulatory subunit T4 [K03064]
  Psmc3 (102926119): 26S proteasome regulatory subunit T5 [K03065]
  Psmc5 (102925004): 26S proteasome regulatory subunit 8 [K03066]
  Uba1 (102904898): ubiquitin-activating enzyme E1 [K03178; EC 6.2.1.45]
  Eif2s1 (102916151): translation initiation factor 2 subunit 1 [K03237]
  Txn (102909830): thioredoxin [K03671]
  Txn2 (102923969): thioredoxin [K03671]
  ND1 (39105338): NADH-ubiquinone oxidoreductase chain 1 [K03878; EC 7.1.1.2]
  ND3 (39105344): NADH-ubiquinone oxidoreductase chain 3 [K03880; EC 7.1.1.2]
  ND4 (39105337): NADH-ubiquinone oxidoreductase chain 4 [K03881; EC 7.1.1.2]
  Ndufs1 (102912533): NADH dehydrogenase (ubiquinone) Fe-S protein 1 [K03934; EC 7.1.1.2]
  Ndufs2 (102919629): NADH dehydrogenase (ubiquinone) Fe-S protein 2 [K03935; EC 7.1.1.2]
  Ndufs3 (102903732): NADH dehydrogenase (ubiquinone) Fe-S protein 3 [K03936; EC 7.1.1.2]
  Ndufs4 (102915567): NADH dehydrogenase (ubiquinone) Fe-S protein 4 [K03937]
  Ndufs5 (102903178): NADH dehydrogenase (ubiquinone) Fe-S protein 5 [K03938]
  Ndufs6 (102926442): NADH dehydrogenase (ubiquinone) Fe-S protein 6 [K03939]
  Ndufs8 (102927326): NADH dehydrogenase (ubiquinone) Fe-S protein 8 [K03941; EC 7.1.1.2]
  Ndufv1 (102905274): NADH dehydrogenase (ubiquinone) flavoprotein 1 [K03942; EC 7.1.1.2]
  Ndufv2 (102922457): NADH dehydrogenase (ubiquinone) flavoprotein 2 [K03943; EC 7.1.1.2]
  Ndufa1 (102921099): NADH dehydrogenase (ubiquinone) 1 alpha subcomplex subunit 1 [K03945]
  Ndufa3 (102916596): NADH dehydrogenase (ubiquinone) 1 alpha subcomplex subunit 3 [K03947]
  Coxfa4 (102911310): NADH dehydrogenase (ubiquinone) 1 alpha subcomplex subunit 4 [K03948]
  Coxfa4l2 (102920889): NADH dehydrogenase (ubiquinone) 1 alpha subcomplex subunit 4 [K03948]
  Ndufa5 (102920259): NADH dehydrogenase (ubiquinone) 1 alpha subcomplex subunit 5 [K03949]
  Ndufa6 (102913084): NADH dehydrogenase (ubiquinone) 1 alpha subcomplex subunit 6 [K03950]
  Ndufa8 (102904410): NADH dehydrogenase (ubiquinone) 1 alpha subcomplex subunit 8 [K03952]
  Ndufa9 (102903033): NADH dehydrogenase (ubiquinone) 1 alpha subcomplex subunit 9 [K03953]
  Ndufa10 (102915564): NADH dehydrogenase (ubiquinone) 1 alpha subcomplex subunit 10 [K03954]
  Ndufab1 (102919495): NADH dehydrogenase (ubiquinone) 1 alpha/beta subcomplex 1, acyl-carrier protein [K03955]
  Ndufb2 (102924267): NADH dehydrogenase (ubiquinone) 1 beta subcomplex subunit 2 [K03958]
  Ndufb3 (102923985): NADH dehydrogenase (ubiquinone) 1 beta subcomplex subunit 3 [K03959]
  Ndufb4 (102911889): NADH dehydrogenase (ubiquinone) 1 beta subcomplex subunit 4 [K03960]
  Ndufb5 (102916133): NADH dehydrogenase (ubiquinone) 1 beta subcomplex subunit 5 [K03961]
  Ndufb7 (102927070): NADH dehydrogenase (ubiquinone) 1 beta subcomplex subunit 7 [K03963]
  Ndufb8 (102918098): NADH dehydrogenase (ubiquinone) 1 beta subcomplex subunit 8 [K03964]
  Ndufb9 (102907584): NADH dehydrogenase (ubiquinone) 1 beta subcomplex subunit 9 [K03965]
  Ndufb10 (102922368): NADH dehydrogenase (ubiquinone) 1 beta subcomplex subunit 10 [K03966]
  Ndufc1 (102916395): NADH dehydrogenase (ubiquinone) 1 subunit C1 [K03967]
  Ndufc2 (102904350): NADH dehydrogenase (ubiquinone) 1 subunit C2 [K03968]
  Drd1 (102919365): dopamine receptor D1 [K04144]
  Drd2 (102912723): dopamine receptor D2 [K04145]
  Gpr37 (102919022): prosaposin receptor [K04243]
  Adora2a (102924949): adenosine receptor A2a [K04266]
  Prkaca (102906259): (RefSeq) cAMP-dependent protein kinase catalytic subunit alpha isoform X1 [K04345; EC 2.7.11.11]
  Prkacb (102911827): (RefSeq) cAMP-dependent protein kinase catalytic subunit beta isoform X1 [K04345; EC 2.7.11.11]
  Atf4 (102903203): cyclic AMP-dependent transcription factor ATF-4 [K04374]
  Mapt (102907979): microtubule-associated protein tau [K04380]
  Casp9 (102906175): caspase 9 [K04399; EC 3.4.22.62]
  Map3k5 (102910028): (RefSeq) mitogen-activated protein kinase kinase kinase 5 [K04426; EC 2.7.11.25]
  Mapk8 (102908318): (RefSeq) mitogen-activated protein kinase 8 isoform X1 [K04440; EC 2.7.11.24]
  Mapk9 (102909110): (RefSeq) mitogen-activated protein kinase 9 isoform X1 [K04440; EC 2.7.11.24]
  Mapk10 (102917009): (RefSeq) mitogen-activated protein kinase 10 isoform X2 [K04440; EC 2.7.11.24]
  Tp53 (102922013): (RefSeq) cellular tumor antigen p53 isoform X1 [K04451]
  Ddit3 (102925134): DNA damage-inducible transcript 3 [K04452]
  Camk2a (102913726): (RefSeq) calcium\/calmodulin-dependent protein kinase type II subunit alpha isoform X1 [K04515; EC 2.7.11.17]
  Camk2d (102914572): (RefSeq) calcium\/calmodulin-dependent protein kinase type II subunit delta isoform X2 [K04515; EC 2.7.11.17]
  Camk2b (102927777): (RefSeq) calcium\/calmodulin-dependent protein kinase type II subunit beta isoform X1 [K04515; EC 2.7.11.17]
  Camk2g (102928335): (RefSeq) calcium\/calmodulin-dependent protein kinase type II subunit gamma isoform X33 [K04515; EC 2.7.11.17]
  Snca (102909559): alpha-synuclein [K04528]
  Ube2l6 (102907467): ubiquitin/ISG15-conjugating enzyme E2 L6 [K04553; EC 2.3.2.23]
  Ube2j2 (102920368): ubiquitin-conjugating enzyme E2 J2 [K04554; EC 2.3.2.23]
  Ube2g2 (102906954): ubiquitin-conjugating enzyme E2 G2 [K04555; EC 2.3.2.23]
  Prkn (102903079): parkin [K04556; EC 2.3.2.31]
  Septin5 (102922650): septin 5 [K04557]
  Sncaip (102905302): synphilin-1 [K04558]
  Sod1 (102916218): superoxide dismutase, Cu-Zn family [K04565; EC 1.15.1.1]
  Bcl2l1 (102920737): (RefSeq) bcl-2-like protein 1 [K04570]
  Gnai3 (102914228): guanine nucleotide-binding protein G(i) subunit alpha [K04630]
  Gnai1 (102926351): guanine nucleotide-binding protein G(i) subunit alpha [K04630]
  Gnai2 (102928816): guanine nucleotide-binding protein G(i) subunit alpha [K04630]
  121821210: guanine nucleotide-binding protein G(i) subunit alpha [K04630]
  Gnal (102906445): guanine nucleotide-binding protein G(olf) subunit alpha [K04633]
  Itpr1 (102906226): inositol 1,4,5-triphosphate receptor type 1 [K04958]
  Itpr2 (102915286): inositol 1,4,5-triphosphate receptor type 2 [K04959]
  Ryr3 (102911308): ryanodine receptor 3 [K04963]
  Slc6a3 (102927557): solute carrier family 6 (neurotransmitter transporter, dopamine) member 3 [K05036]
  Uchl1 (102912952): ubiquitin carboxyl-terminal hydrolase L1 [K05611; EC 3.4.19.12]
  Nfe2l2 (102916259): nuclear factor erythroid 2-related factor 2 [K05638]
  Park7 (102923284): protein DJ-1 [K05687; EC 3.5.1.124]
  Pink1 (102904662): (RefSeq) serine\/threonine-protein kinase PINK1, mitochondrial [K05688; EC 2.7.11.1]
  Vdac1 (102904499): voltage-dependent anion channel protein 1 [K05862]
  Slc25a4 (102908816): solute carrier family 25 (mitochondrial adenine nucleotide translocator), member 4/5/6/31 [K05863]
  Slc25a31 (102921059): solute carrier family 25 (mitochondrial adenine nucleotide translocator), member 4/5/6/31 [K05863]
  Slc25a5 (102924593): solute carrier family 25 (mitochondrial adenine nucleotide translocator), member 4/5/6/31 [K05863]
  Mfn2 (102903137): mitofusin 2 [K06030; EC 3.6.5.-]
  Adrm1 (102912744): 26S proteasome regulatory subunit N13 [K06691]
  102907987: tubulin alpha-3 chain [K07374]
  Tubal3 (102912610): tubulin alpha chain-like 3 isoform X1 [K07374]
  102914778: tubulin alpha-3 chain [K07374]
  Tuba1b (102916060): tubulin alpha-1B chain [K07374]
  102916382: tubulin alpha-1C chain [K07374]
  Tuba8 (102916563): tubulin alpha-8 chain [K07374]
  102919867: tubulin alpha-1A chain-like [K07374]
  102927592: tubulin alpha-1A chain [K07374]
  Tuba4a (102928867): tubulin alpha-4A chain isoform X2 [K07374]
  Tubb1 (102906483): tubulin beta-1 chain [K07375]
  Tubb6 (102907583): tubulin beta-6 chain [K07375]
  Tubb4b (102909401): tubulin beta-4B chain [K07375]
  Tubb3 (102912484): tubulin beta-3 chain [K07375]
  Tubb4a (102916412): tubulin beta-4A chain [K07375]
  Tubb2a (102918894): tubulin beta-2A chain [K07375]
  102919406: tubulin beta-2B chain [K07375]
  Tubb (102926495): tubulin beta chain [K07375]
  Adcy5 (102925762): adenylate cyclase 5 [K08045; EC 4.6.1.1]
  Slc18a1 (102909949): MFS transporter, DHA1 family, solute carrier family 18 (vesicular amine transporter), member A1/2 [K08155]
  Slc18a2 (102910762): MFS transporter, DHA1 family, solute carrier family 18 (vesicular amine transporter), member A1/2 [K08155]
  Htra2 (102904517): HtrA serine peptidase 2 [K08669; EC 3.4.21.108]
  102918327: cytochrome c, testis-specific [K08738]
  143273461: cytochrome c, somatic [K08738]
  Ubb (102923670): ubiquitin B/C [K08770]
  Ubc (143270347): ubiquitin B/C [K08770]
  Lrrk2 (102922834): (RefSeq) leucine-rich repeat serine\/threonine-protein kinase 2 isoform X1 [K08844; EC 2.7.11.1]
  Ern1 (102922509): (RefSeq) serine\/threonine-protein kinase\/endoribonuclease IRE1 [K08852; EC 2.7.11.1, 3.1.26.-]
  Eif2ak3 (102904928): (RefSeq) eukaryotic translation initiation factor 2-alpha kinase 3 [K08860; EC 2.7.11.1]
  Xbp1 (102922434): X box-binding protein 1 [K09027]
  Atf6 (102914296): cyclic AMP-dependent transcription factor ATF-6 alpha [K09054]
  Hspa5 (102915709): endoplasmic reticulum chaperone BiP [K09490; EC 5.6.1.10]
  Ppif (102927569): peptidyl-prolyl isomerase F (cyclophilin D) [K09565; EC 5.2.1.8]
  Kif5c (102905856): kinesin heavy chain [K10396; EC 5.6.1.3]
  Kif5b (102916157): kinesin-1 heavy chain [K10396; EC 5.6.1.3]
  Kif5a (102927184): kinesin heavy chain [K10396; EC 5.6.1.3]
  Klc1 (102907160): kinesin light chain 1 isoform X15 [K10407]
  Klc4 (102909121): kinesin light chain 4 isoform X3 [K10407]
  Klc3 (102920171): kinesin light chain 3 isoform X1 [K10407]
  Klc2 (102925896): kinesin light chain 2 [K10407]
  Keap1 (102907568): kelch-like protein 19 [K10456]
  Ube2g1 (102921807): ubiquitin-conjugating enzyme E2 G1 [K10575; EC 2.3.2.23]
  Ube2j1 (102923161): ubiquitin-conjugating enzyme E2 J1 [K10578; EC 2.3.2.23]
  Uba7 (102926100): ubiquitin-activating enzyme E1-like [K10698; EC 6.2.1.45]
  Ndufb11 (102903648): NADH dehydrogenase (ubiquinone) 1 beta subcomplex subunit 11 [K11351]
  Ndufa12 (102909520): NADH dehydrogenase (ubiquinone) 1 alpha subcomplex subunit 12 [K11352]
  Ndufa13 (102910534): NADH dehydrogenase (ubiquinone) 1 alpha subcomplex subunit 13 [K11353]
  102909683: solute carrier family 39 (zinc transporter), member 1/2/3 [K14709]
  102910329: solute carrier family 39 (zinc transporter), member 1/2/3 [K14709]
  Slc39a1 (102925663): solute carrier family 39 (zinc transporter), member 1/2/3 [K14709]
  Slc39a3 (102927010): solute carrier family 39 (zinc transporter), member 1/2/3 [K14709]
  Slc39a4 (102903956): solute carrier family 39 (zinc transporter), member 4 [K14710]
  Slc39a5 (102920029): solute carrier family 39 (zinc transporter), member 5 [K14711]
  Slc39a6 (102907850): solute carrier family 39 (zinc transporter), member 6 [K14712]
  Slc39a7 (102916393): solute carrier family 39 (zinc transporter), member 7 [K14713]
  Slc39a8 (102922201): solute carrier family 39 (zinc transporter), member 8 [K14714]
  Slc39a9 (102909141): solute carrier family 39 (zinc transporter), member 9 [K14715]
  Slc39a10 (102916906): solute carrier family 39 (zinc transporter), member 10 [K14716]
  Vdac2 (102923946): voltage-dependent anion channel protein 2 [K15040]
  Vdac3 (102912780): voltage-dependent anion channel protein 3 [K15041]
  Mcu (102919064): calcium uniporter protein, mitochondrial [K20858]
  Dusp1 (102910983): dual specificity protein phosphatase 1 [K21278; EC 3.1.3.16, 3.1.3.48]
  Mfn1 (102917375): mitofusin 1 [K21356; EC 3.6.5.-]
  Slc11a2 (102906005): natural resistance-associated macrophage protein 2 [K21398]

This pathway is Parkinson disease - Peromyscus maniculatus bairdii (prairie deer mouse).
KEGG pathway pmav05012
Class: Human Diseases > Neurodegenerative disease

Parkinson disease (PD) is a progressive neurodegenerative movement disorder that results primarily from the death of dopaminergic (DA) neurons in the substantia nigra pars compacta (SNc). Both environmental factors and mutations in familial PD-linked genes such as SNCA, Parkin, DJ-1, PINK1 and LRRK2 are associated with PD pathogenesis. These pathogenic mutations and environmental factors are known to cause disease due to oxidative stress, intracellular Ca2+ homeostasis impairment, mitochondrial dysfunctions and altered protein handling compromising key roles of DA neuronal function and survival. The demise of DA neurons located in the SNc leads to a drop in the dopaminergic input to the striatum, which is hypothesized to impede movement by inducing hypo and hyper activity in striatal spiny projection neurons (SPNs) of the direct (dSPNs) and indirect (iSPNs) pathways in the basal ganglia, respectively.
